L-lysine biosynthesis via DAP pathway in Halomarina oriensis

Class: Amino-acid biosynthesis. Proteins placed by automatic annotation (unreviewed entries).

Sub-pathway: (S)-tetrahydrodipicolinate from L-aspartate
Step 1 of 4: aspartate kinase (EC 2.7.2.4). Genes: GQS65_10175 (A0A6B0GJ94)
  L-aspartate + ATP = 4-phospho-L-aspartate + ADP [RHEA:23776]
Step 3 of 4: 4-hydroxy-tetrahydrodipicolinate synthase (EC 4.3.3.7). Genes: dapA (GQS65_12015, A0A6B0GR99)
  L-aspartate 4-semialdehyde + pyruvate = (2S,4S)-4-hydroxy-2,3,4,5-tetrahydrodipicolinate + H2O + H(+) [RHEA:34171]
Step 4 of 4: 4-hydroxy-tetrahydrodipicolinate reductase (EC 1.17.1.8). Genes: dapB (GQS65_12010, A0A6B0GK22)
  (S)-2,3,4,5-tetrahydrodipicolinate + NAD(+) + H2O = (2S,4S)-4-hydroxy-2,3,4,5-tetrahydrodipicolinate + NADH + H(+) [RHEA:35323]
  (S)-2,3,4,5-tetrahydrodipicolinate + NADP(+) + H2O = (2S,4S)-4-hydroxy-2,3,4,5-tetrahydrodipicolinate + NADPH + H(+) [RHEA:35331]

Sub-pathway: DL-2,6-diaminopimelate from LL-2,6-diaminopimelate
Step 1 of 1: diaminopimelate epimerase (EC 5.1.1.7). Genes: dapF (GQS65_11995, A0A6B0GNV3)
  (2S,6S)-2,6-diaminopimelate = meso-2,6-diaminopimelate [RHEA:15393]

Sub-pathway: L-lysine from DL-2,6-diaminopimelate
Step 1 of 1: diaminopimelate decarboxylase (EC 4.1.1.20). Genes: lysA (GQS65_12000, A0A6B0GKQ5)
  meso-2,6-diaminopimelate + H(+) = L-lysine + CO2 [RHEA:15101]
